A KEGG organism pathway
Organism: Streptomyces cynarae (Prokaryotes > Bacteria > Actinomycetota > Streptomyces)
Genes are placed on KEGG's reference pathway by orthology. The organism may not use every step.

## Reactions
  1-Hydroxymethylnaphthalene => 1-Naphthaldehyde. 1-Hydroxymethylnaphthalene + NAD+ <=> 1-Naphthaldehyde + NADH + H+ (R06917, EC 1.1.1.1). Catalysed by alcohol dehydrogenase: N8I84_27925, N8I84_40760; S-(hydroxymethyl)glutathione dehydrogenase / alcohol dehydrogenase: N8I84_09390, N8I84_12820; alcohol dehydrogenase, propanol-preferring: N8I84_04300, N8I84_31815.
  (2-Naphthyl)methanol => 2-Naphthaldehyde. (2-Naphthyl)methanol + NAD+ <=> 2-Naphthaldehyde + NADH + H+ (R06927, EC 1.1.1.1). Catalysed by alcohol dehydrogenase: N8I84_27925, N8I84_40760; S-(hydroxymethyl)glutathione dehydrogenase / alcohol dehydrogenase: N8I84_09390, N8I84_12820; alcohol dehydrogenase, propanol-preferring: N8I84_04300, N8I84_31815.

Name of this pathway: Naphthalene degradation - Streptomyces cynarae
KEGG pathway scyn00626
Class: Metabolism > Xenobiotics biodegradation and metabolism
